# Cellular respiration > oxidative phosphorylation > NADH dehydrogenase complex > non-core modules > alpha subcomplex

Organism: Actinidia chinensis
Source: MapMan bin assignment (PLAZA 5.0)

Cellular respiration > oxidative phosphorylation > NADH dehydrogenase complex > non-core modules > alpha subcomplex > component NDUFA13 (2):
Actinidia35938, Actinidia25089

Cellular respiration > oxidative phosphorylation > NADH dehydrogenase complex > non-core modules > alpha subcomplex > component NDUFA2 (2):
- Actinidia23110
- Actinidia14133

Cellular respiration > oxidative phosphorylation > NADH dehydrogenase complex > non-core modules > alpha subcomplex > component NDUFA3 (1):
Actinidia07973

Cellular respiration > oxidative phosphorylation > NADH dehydrogenase complex > non-core modules > alpha subcomplex > component NDUFA5 (3):
- Actinidia03142
- Actinidia08590
- Actinidia31844

Cellular respiration > oxidative phosphorylation > NADH dehydrogenase complex > non-core modules > alpha subcomplex > component NDUFA6 (2):
- Actinidia34769
- Actinidia38920

Cellular respiration > oxidative phosphorylation > NADH dehydrogenase complex > non-core modules > alpha subcomplex > component NDUFA7 (2):
Actinidia17587, Actinidia26253

Cellular respiration > oxidative phosphorylation > NADH dehydrogenase complex > non-core modules > alpha subcomplex > component NDUFA8 (4):
- Actinidia32378
- Actinidia00062
- Actinidia40204
- Actinidia23443

Cellular respiration > oxidative phosphorylation > NADH dehydrogenase complex > non-core modules > alpha subcomplex > component NDUFA9 (2):
- Actinidia09509
- Actinidia23703

Cellular respiration > oxidative phosphorylation > NADH dehydrogenase complex > non-core modules > alpha subcomplex > component NDUFA12 (1):
- Actinidia18703

Identifier: 2.4.1.4.1
Parent bin: Cellular respiration > oxidative phosphorylation > NADH dehydrogenase complex > non-core modules
Child terms with annotated genes: Cellular respiration > oxidative phosphorylation > NADH dehydrogenase complex > non-core modules > alpha subcomplex > component NDUFA13 (2); Cellular respiration > oxidative phosphorylation > NADH dehydrogenase complex > non-core modules > alpha subcomplex > component NDUFA2 (2); Cellular respiration > oxidative phosphorylation > NADH dehydrogenase complex > non-core modules > alpha subcomplex > component NDUFA3 (1); Cellular respiration > oxidative phosphorylation > NADH dehydrogenase complex > non-core modules > alpha subcomplex > component NDUFA5 (3); Cellular respiration > oxidative phosphorylation > NADH dehydrogenase complex > non-core modules > alpha subcomplex > component NDUFA6 (2); Cellular respiration > oxidative phosphorylation > NADH dehydrogenase complex > non-core modules > alpha subcomplex > component NDUFA7 (2); Cellular respiration > oxidative phosphorylation > NADH dehydrogenase complex > non-core modules > alpha subcomplex > component NDUFA8 (4); Cellular respiration > oxidative phosphorylation > NADH dehydrogenase complex > non-core modules > alpha subcomplex > component NDUFA9 (2); Cellular respiration > oxidative phosphorylation > NADH dehydrogenase complex > non-core modules > alpha subcomplex > component NDUFA12 (1)
